Organism: Microterricola gilva. Proteins placed by automatic annotation (unreviewed entries).

Sub-pathway: FMN from riboflavin (ATP route)
Step 1 of 1: riboflavin kinase (EC 2.7.1.26); FAD synthase (EC 2.7.7.2). Genes: EV379_0964 (A0A4Q8AKU3)
  riboflavin + ATP = FMN + ADP + H(+) [RHEA:14357]
  FMN + ATP + H(+) = FAD + diphosphate [RHEA:17237]

Pathway: FMN biosynthesis (cofactor biosynthesis) in Microterricola gilva.
